L-homocysteine biosynthesis in Agromyces badenianii

Class: Amino-acid biosynthesis. Proteins placed by automatic annotation (unreviewed entries).

Sub-pathway: L-homocysteine from S-adenosyl-L-homocysteine
Step 1 of 1: adenosylhomocysteinase (EC 3.13.2.1). Genes: ahcY (DCE93_09600, A0A2S0WX45)
  S-adenosyl-L-homocysteine + H2O = L-homocysteine + adenosine [RHEA:21708]
